DNA damage response > nucleotide excision repair (NER) > transcription-coupled nucleotide excision repair (TC-NER) > DNA repair protein (CSB/ERCC6)
Miscanthus sinensis, MapMan bin assignment (PLAZA 5.0)

Identifier: 14.6.2.2
Parent bin: DNA damage response > nucleotide excision repair (NER) > transcription-coupled nucleotide excision repair (TC-NER)

Genes assigned to this bin (1):
- Misin05G093700
